Organism: Saccharum spontaneum
Source: MapMan bin assignment (PLAZA 5.0)

Genes assigned to this bin (4):
Sspon.08G0008070-2B, Sspon.08G0008070-1A, Sspon.08G0026070-2D, Sspon.08G0008070-3C

MapMan bin: Protein homeostasis > ubiquitin-proteasome system > N-degron pathways > Ac/N-degron pathway > Doa10 E3 ubiquitin ligase complex > E3 ubiquitin ligase component Doa10
Identifier: 19.2.1.1.1.1
Parent bin: Protein homeostasis > ubiquitin-proteasome system > N-degron pathways > Ac/N-degron pathway > Doa10 E3 ubiquitin ligase complex
